Alternate Carbon Metabolism in Methylacidiphilum infernorum V4
Subsystem of EMBL GEMs Methylacidiphilum infernorum V4, a genome-scale metabolic model of Methylacidiphilum infernorum V4. It holds 61 reactions and 44 genes.
The model file names no subsystems; reactions are grouped by the subsystem or pathway that their identifiers have in BiGG, VMH, KEGG or MetaCyc, so a group may be only a fragment of its pathway.

1. Arabinose-5-phosphate isomerase, EC 5.3.1.13
   D-Ribulose 5-phosphate <-> D-Arabinose 5-phosphate  (cytosol)
   Genes: WP_012463000.1

2. N-acetylmuramate 6-phosphate hydrolase, EC 4.2.1.126
   N-acetylmuramate 6-phosphate + H2O -> N-Acetyl-D-glucosamine 6-phosphate + D-Lactate  (cytosol)
   Genes: WP_012464031.1

3. N-acetylglucosamine-6-phosphate deacetylase, EC 3.5.1.25
   N-Acetyl-D-glucosamine 6-phosphate + H2O -> Acetate + D-Glucosamine 6-phosphate  (cytosol)
   Genes: WP_012463057.1

4. N-acetylmannosamine 6-phosphate epimerase, EC 5.1.3.9
   N-Acetyl-D-mannosamine 6-phosphate <-> N-Acetyl-D-glucosamine 6-phosphate  (cytosol)

5. Aldehyde dehydrogenase (butanal, NAD)
   Butanal + H2O + NAD+ -> Butyrate (n-C4:0) + 2 H+ + NADH  (cytosol)
   Genes: WP_048810290.1

6. Butyraldehyde:ferredoxin oxidoreductase
   Butanal + H2O + Ferredoxin (oxidized form 4:2) <-> Butyrate (n-C4:0) + 3 H+ + Ferredoxin (reduced form 4:2)  (cytosol)

7. Allantoate amidohydrolase, EC 3.5.3.9
   Allantoate + 2 H+ + 2 H2O -> CO2 + 2 Ammonium + (-)-Ureidoglycolate  (cytosol)
   Genes: WP_012464655.1

8. N-acetyl-D-mannosamine kinase, EC 2.7.1.60
   N-Acetyl-D-mannosamine + ATP -> N-Acetyl-D-mannosamine 6-phosphate + ADP + H+  (cytosol)
   Genes: WP_048810357.1

9. L-fucose isomerase, EC 5.3.1.3
   D Arabinose <-> D-Ribulose  (cytosol)
   Genes: WP_012462451.1

10. 3,5-cyclic-nucleotide phosphodiesterase
   H2O + Cyclic diguanosine monophosphate -> H+ + 5-Phosphoguanylyl(3->5)guanosine  (cytosol)
   Genes: WP_012462696.1 or WP_012463096.1

11. Cytidine hydrolase, EC 3.2.2.8
   Cytidine + H2O -> Cytosine + D-Ribose  (cytosol)
   Genes: WP_012462965.1

12. Ribokinase, EC 2.7.1.15
   ATP + D-Ribose -> ADP + H+ + Alpha-D-Ribose 5-phosphate  (cytosol)
   Genes: WP_012463420.1 or WP_012464382.1

13. Phosphopentomutase, EC 5.4.2, 5.4.2.2, 5.4.2.7
   Alpha-D-Ribose 1-phosphate <-> Alpha-D-Ribose 5-phosphate  (cytosol)

14. Deoxyribokinase, EC 2.7.1.15
   ATP + Deoxyribose -> 2-Deoxy-D-ribose 5-phosphate + ADP + H+  (cytosol)
   Genes: WP_012463420.1

15. Deoxyribose-phosphate aldolase, EC 4.1.2.4
   2-Deoxy-D-ribose 5-phosphate -> Acetaldehyde + Glyceraldehyde 3-phosphate  (cytosol)
   Genes: WP_012464184.1

16. Aldehyde dehydrogenase (acetaldehyde, NAD), EC 1.2.1.5
   Acetaldehyde + H2O + NAD+ -> Acetate + 2 H+ + NADH  (cytosol)
   Genes: WP_048810290.1

17. Phosphopentomutase 2 (deoxyribose), EC 5.4.2.7
   2-Deoxy-D-ribose 1-phosphate <-> 2-Deoxy-D-ribose 5-phosphate  (cytosol)

18. D(-)-tartrate dehydratase, EC 4.2.1.81
   D-tartrate -> H2O + Oxaloacetate  (cytosol)
   Genes: WP_048810481.1

19. 2-methylcitrate synthase, EC 2.3.3.5
   H2O + Oxaloacetate + Propanoyl-CoA -> 2-Methylcitrate + CoA + H+  (cytosol)
   Genes: WP_012462674.1

20. 2-methylcitrate dehydratase, EC 4.2.1.79
   2-Methylcitrate -> Cis-2-Methylaconitate + H2O  (cytosol)
   Genes: WP_012462947.1

21. 2-methylisocitrate dehydratase, EC 4.2.1.99
   Cis-2-Methylaconitate + H2O <-> Methylisocitrate  (cytosol)
   Genes: WP_012463364.1

22. Methylisocitrate lyase, EC 4.1.3.30
   Methylisocitrate <-> Pyruvate + Succinate  (cytosol)

23. Beta-fructofuranosidase, EC 3.2.1.26
   H2O + Sucrose 6-phosphate -> D-Fructose + D-Glucose 6-phosphate  (cytosol)

24. Xylose isomerase, EC 5.3.1.5
   D-Glucose <-> D-Fructose  (cytosol)

25. Phosphoglucomutase, EC 5.4.2.5
   D-Glucose 1-phosphate <-> D-Glucose 6-phosphate  (cytosol)
   Genes: WP_012462405.1 or WP_012463594.1

26. D-galactose 1-phosphatase, EC 3.1.3.94
   Alpha-D-Galactose 1-phosphate + H2O -> D-Galactose + Phosphate  (periplasm)
   Genes: WP_048810004.1

27. Galactokinase, EC 2.7.1.6
   ATP + D-Galactose <-> ADP + Alpha-D-Galactose 1-phosphate + H+  (cytosol)

28. UDPglucose--hexose-1-phosphate uridylyltransferase, EC 2.7.7.12
   Alpha-D-Galactose 1-phosphate + UDPglucose <-> D-Glucose 1-phosphate + UDPgalactose  (cytosol)
   Genes: WP_012464275.1

29. UDPglucose 4-epimerase, EC 5.1.3.2
   UDPglucose <-> UDPgalactose  (cytosol)
   Genes: WP_012462840.1 or WP_012464204.1

30. Glycerol kinase, EC 2.7.1.30
   ATP + Glycerol -> ADP + Glycerol 3-phosphate + H+  (cytosol)
   Genes: WP_048810513.1

31. Glycerol-3-phosphate dehydrogenase (NADP), EC 1.1.1.94
   Glycerol 3-phosphate + NADP+ <-> Dihydroxyacetone phosphate + H+ + NADPH  (cytosol)
   Genes: WP_012462524.1

32. Hydroxypyruvate isomerase, EC 5.3.1.22
   Hydroxypyruvate <-> 2-Hydroxy-3-oxopropanoate  (cytosol)

33. Tartronate semialdehyde reductase, EC 1.1.1.60
   2-Hydroxy-3-oxopropanoate + H+ + NADH <-> (R)-Glycerate + NAD+  (cytosol)
   Genes: WP_048810153.1

34. Hydroxypyruvate reductase (NADH), EC 1.1.1.81
   H+ + Hydroxypyruvate + NADH -> (R)-Glycerate + NAD+  (cytosol)
   Genes: WP_012463591.1

35. B-galactosidase, EC 3.2.1.23
   H2O + Lactose -> D-Galactose + D-Glucose  (periplasm)
   Genes: WP_048810002.1

36. Lactaldehyde dehydrogenase, EC 1.2.1.22
   H2O + L-Lactaldehyde + NAD+ -> 2 H+ + L-Lactate + NADH  (cytosol)
   Genes: WP_048810290.1

37. Phosphoglycolate phosphatase, EC 3.1.3.18
   2-Phosphoglycolate + H2O -> Glycolate + Phosphate  (cytosol)
   Genes: WP_012463960.1

38. Glycolate oxidase
   Glycolate + Ubiquinone-8 -> Glyoxylate + Ubiquinol-8  (cytosol)
   Genes: (WP_012463233.1 and WP_048810142.1) or (WP_012463233.1 and WP_012463234.1 and WP_048810142.1)

39. Glycine transaminase, EC 2.6.1.44
   L-Glutamate + Glyoxylate -> 2-Oxoglutarate + Glycine  (cytosol)
   Genes: WP_048810072.1

40. Glycolate oxidase
   Glycolate + Menaquinone 8 -> Glyoxylate + Menaquinol 8  (cytosol)
   Genes: (WP_012463233.1 and WP_048810142.1) or (WP_012463233.1 and WP_012463234.1 and WP_048810142.1)

41. Glycolate oxidase
   2-Demethylmenaquinone 8 + Glycolate -> 2-Demethylmenaquinol 8 + Glyoxylate  (cytosol)
   Genes: (WP_012463233.1 and WP_048810142.1) or (WP_012463233.1 and WP_012463234.1 and WP_048810142.1)

42. Phosphomannomutase, EC 5.4.2.8
   D-Mannose 1-phosphate <-> D-Mannose 6-phosphate  (cytosol)
   Genes: WP_012464463.1

43. Mannose-6-phosphate isomerase, EC 5.3.1.8
   D-Mannose 6-phosphate <-> D-Fructose 6-phosphate  (cytosol)
   Genes: WP_012462980.1 or WP_012464154.1 or WP_012464582.1

44. Trehalose-6-phosphate hydrolase, EC 3.2.1.93
   H2O + Alpha,alpha'-Trehalose 6-phosphate -> D-Glucose 6-phosphate + D-Glucose  (cytosol)
   Genes: WP_012464328.1

45. Uridine hydrolase, EC 3.2.2.3
   H2O + Uridine -> D-Ribose + Uracil  (cytosol)
   Genes: WP_012462965.1

46. Acetate-CoA ligase (ADP-forming), EC 6.2.1.13
   ATP + CoA + Propionate (n-C3:0) -> ADP + Phosphate + Propanoyl-CoA  (cytosol)
   Genes: WP_048810409.1

47. Phosphate acetyltransferase, EC 2.3.1.8
   Phosphate + Propanoyl-CoA -> CoA + Propanoyl phosphate  (cytosol)

48. Propionate kinase, EC 2.7.2.15
   ADP + Propanoyl phosphate <-> ATP + Propionate (n-C3:0)  (cytosol)
   Genes: WP_012462643.1

49. Amylomaltase (maltotriose), EC 2.4.1.25
   Maltose + Maltotriose -> D-Glucose + Maltotetraose  (cytosol)
   Genes: WP_012463279.1

50. Amylomaltase (maltotetraose), EC 2.4.1.25
   Maltose + Maltotetraose -> D-Glucose + Maltopentaose  (cytosol)
   Genes: WP_012463279.1

51. Amylomaltase (maltopentaose), EC 2.4.1.25
   Maltose + Maltopentaose -> D-Glucose + Maltohexaose  (cytosol)
   Genes: WP_012463279.1

52. Amylomaltase (maltohexaose), EC 2.4.1.25
   Maltose + Maltohexaose -> D-Glucose + Maltoheptaose  (cytosol)
   Genes: WP_012463279.1

53. Maltooligosyltrehalose synthase (maltoheptaose)
   Maltoheptaose -> Maltopentaosyltrehalose  (cytosol)
   Genes: WP_012463356.1

54. Maltooligosyltrehalose trehalohydrolase (maltopentaosyltrehalose)
   H2O + Maltopentaosyltrehalose -> Maltopentaose + Trehalose  (cytosol)
   Genes: WP_012463357.1

55. Maltooligosyltrehalose synthase (maltopentaose)
   Maltopentaose -> Maltotriosyltrehalose  (cytosol)
   Genes: WP_012463356.1

56. Maltooligosyltrehalose trehalohydrolase (maltotriosyltrehalose)
   H2O + Maltotriosyltrehalose -> Maltotriose + Trehalose  (cytosol)
   Genes: WP_012463357.1

57. Maltose trehalose isomerase, EC 5.4.99.16
   Trehalose <-> Maltose  (cytosol)
   Genes: WP_012463358.1

58. Maltooligosyltrehalose synthase (maltohexaose)
   Maltohexaose -> Maltotetraosyltrehalose  (cytosol)
   Genes: WP_012463356.1

59. Maltooligosyltrehalose trehalohydrolase (maltotetraosyltrehalose)
   H2O + Maltotetraosyltrehalose -> Maltotetraose + Trehalose  (cytosol)
   Genes: WP_012463357.1

60. Maltooligosyltrehalose synthase (maltotetraose)
   Maltotetraose -> Maltosyltrehalose  (cytosol)
   Genes: WP_012463356.1

61. Maltooligosyltrehalose trehalohydrolase (maltosyltrehalose)
   H2O + Maltosyltrehalose -> Maltose + Trehalose  (cytosol)
   Genes: WP_012463357.1

Genes: WP_012463000.1, WP_048810409.1, WP_012464031.1, WP_012463057.1, WP_048810290.1, WP_012464655.1, WP_012463279.1, WP_048810357.1, WP_012462451.1, WP_012462696.1, WP_012463096.1, WP_012462965.1, WP_012463420.1, WP_012464184.1, WP_048810481.1, WP_012462524.1, WP_048810004.1, WP_012463233.1, WP_048810142.1, WP_012463234.1, WP_048810513.1, WP_048810072.1, WP_012463591.1, WP_048810002.1, WP_012462980.1, WP_012464154.1, WP_012464582.1, WP_012462947.1, WP_012462674.1, WP_012463364.1, WP_012463357.1, WP_012463356.1, WP_012463358.1, WP_012463960.1, WP_012462405.1, WP_012463594.1, WP_012464463.1, WP_012462643.1, WP_012464382.1, WP_012464328.1, WP_048810153.1, WP_012462840.1, WP_012464204.1, WP_012464275.1